Pathway: Peptidoglycan biosynthesis - Agromyces marinus
KEGG pathway amau00550
Organism: Agromyces marinus (Prokaryotes > Bacteria > Actinomycetota > Agromyces)
Derived from the reference map by orthology, which does not show that the pathway is active here.
Class: Metabolism > Glycan biosynthesis and metabolism

Peptidoglycan is a macromolecule made of long aminosugar strands cross-linked by short peptides. It forms the cell wall in bacteria surrounding the cytoplasmic membrane. The glycan strands are typically comprised of repeating N-acetylglucosamine (GlcNAc) and N-acetylmuramic acid (MurNAc) disaccharides. Each MurNAc is linked to a peptide of three to five amino acid residues. Disaccharide subunits are first assembled on the cytoplasmic side of the bacterial membrane on a polyisoprenoid anchor (lipid I and II). Polymerization of disaccharide subunits by transglycosylases and cross-linking of glycan strands by transpeptidases occur on the other side of the membrane. Bacterial cell wall biosynthesis inhibitors form a major class of antibiotics.

Reactions:
  UDP-N-acetyl-alpha-D-glucosamine => UDP-N-acetyl-3-(1-carboxyvinyl)-D-glucosamine. Phosphoenolpyruvate + UDP-N-acetyl-alpha-D-glucosamine <=> UDP-N-acetyl-3-(1-carboxyvinyl)-D-glucosamine + Orthophosphate (R00660, EC 2.5.1.7). Catalysed by UDP-N-acetylglucosamine 1-carboxyvinyltransferase: murAA (DSM26151_18170).
  UDP-N-acetyl-3-(1-carboxyvinyl)-D-glucosamine => UDP-N-acetylmuramate. UDP-N-acetylmuramate + NAD+ <=> UDP-N-acetyl-3-(1-carboxyvinyl)-D-glucosamine + NADH + H+ (R03191, EC 1.3.1.98). Catalysed by UDP-N-acetylmuramate dehydrogenase: murB (DSM26151_04410).
  UDP-N-acetylmuramate => UDP-N-acetylmuramoyl-L-alanine. ATP + UDP-N-acetylmuramate + L-Alanine <=> ADP + Orthophosphate + UDP-N-acetylmuramoyl-L-alanine (R03193, EC 6.3.2.8). Catalysed by UDP-N-acetylmuramate--alanine ligase: murC (DSM26151_13080).
  UDP-N-acetylmuramoyl-L-alanine => UDP-N-acetylmuramoyl-L-alanyl-D-glutamate. ATP + UDP-N-acetylmuramoyl-L-alanine + D-Glutamate <=> ADP + Orthophosphate + UDP-N-acetylmuramoyl-L-alanyl-D-glutamate (R02783, EC 6.3.2.9). Catalysed by UDP-N-acetylmuramoylalanine--D-glutamate ligase: murD (DSM26151_13050).
  UDP-N-acetylmuramoyl-L-alanyl-gamma-D-glutamyl-L-lysine + D-Alanyl-D-alanine => UDPMurNAc(oyl-L-Ala-D-gamma-Glu-L-Lys-D-Ala-D-Ala). ATP + UDP-N-acetylmuramoyl-L-alanyl-gamma-D-glutamyl-L-lysine + D-Alanyl-D-alanine <=> ADP + Orthophosphate + UDPMurNAc(oyl-L-Ala-D-gamma-Glu-L-Lys-D-Ala-D-Ala) (R04573, EC 6.3.2.10). Catalysed by UDP-N-acetylmuramoyl-tripeptide--D-alanyl-D-alanine ligase: murF (DSM26151_13030).
  UDPMurNAc(oyl-L-Ala-D-gamma-Glu-L-Lys-D-Ala-D-Ala) + di-trans,poly-cis-Undecaprenyl phosphate => MurAc(oyl-L-Ala-D-gamma-Glu-L-Lys-D-Ala-D-Ala)-diphospho-undecaprenol. UDPMurNAc(oyl-L-Ala-D-gamma-Glu-L-Lys-D-Ala-D-Ala) + di-trans,poly-cis-Undecaprenyl phosphate <=> UMP + MurAc(oyl-L-Ala-D-gamma-Glu-L-Lys-D-Ala-D-Ala)-diphospho-undecaprenol (R05629, EC 2.7.8.13). Catalysed by phospho-N-acetylmuramoyl-pentapeptide-transferase: mraY (DSM26151_13040).
  MurAc(oyl-L-Ala-D-gamma-Glu-L-Lys-D-Ala-D-Ala)-diphospho-undecaprenol => Undecaprenyl-diphospho-N-acetylmuramoyl-(N-acetylglucosamine)-L-alanyl-gamma-D-glutamyl-L-lysyl-D-alanyl-D-alanine. MurAc(oyl-L-Ala-D-gamma-Glu-L-Lys-D-Ala-D-Ala)-diphospho-undecaprenol + UDP-N-acetyl-alpha-D-glucosamine <=> Undecaprenyl-diphospho-N-acetylmuramoyl-(N-acetylglucosamine)-L-alanyl-gamma-D-glutamyl-L-lysyl-D-alanyl-D-alanine + UDP (R05662, EC 2.4.1.227). Catalysed by UDP-N-acetylglucosamine--N-acetylmuramyl-(pentapeptide) pyrophosphoryl-undecaprenol N-acetylglucosamine transferase: murG_2 (DSM26151_13070).
  Undecaprenyl-diphospho-N-acetylmuramoyl-(N-acetylglucosamine)-L-alanyl-gamma-D-glutamyl-L-lysyl-D-alanyl-D-alanine => Undecaprenyl-diphospho-N-acetylmuramoyl-(N-acetylglucosamine)-L-alanyl-D-isoglutaminyl-L-lysyl-D-alanyl-D-alanine. ATP + Undecaprenyl-diphospho-N-acetylmuramoyl-(N-acetylglucosamine)-L-alanyl-gamma-D-glutamyl-L-lysyl-D-alanyl-D-alanine + Ammonia <=> ADP + Orthophosphate + Undecaprenyl-diphospho-N-acetylmuramoyl-(N-acetylglucosamine)-L-alanyl-D-isoglutaminyl-L-lysyl-D-alanyl-D-alanine (R05030, EC 6.3.5.13). Catalysed by lipid II isoglutaminyl synthase (glutamine-hydrolysing): murT (DSM26151_14300).
  UDP-N-acetylmuramoyl-L-alanyl-D-glutamate => UDP-N-acetylmuramoyl-L-alanyl-gamma-D-glutamyl-meso-2,6-diaminopimelate. ATP + UDP-N-acetylmuramoyl-L-alanyl-D-glutamate + meso-2,6-Diaminoheptanedioate <=> ADP + Orthophosphate + UDP-N-acetylmuramoyl-L-alanyl-gamma-D-glutamyl-meso-2,6-diaminopimelate (R02788, EC 6.3.2.13). Catalysed by UDP-N-acetylmuramoyl-L-alanyl-D-glutamate--2,6-diaminopimelate ligase: murE (DSM26151_13020).
  UDP-N-acetylmuramoyl-L-alanyl-gamma-D-glutamyl-meso-2,6-diaminopimelate + D-Alanyl-D-alanine => UDP-N-acetylmuramoyl-L-alanyl-D-glutamyl-6-carboxy-L-lysyl-D-alanyl-D-alanine. ATP + UDP-N-acetylmuramoyl-L-alanyl-gamma-D-glutamyl-meso-2,6-diaminopimelate + D-Alanyl-D-alanine <=> ADP + Orthophosphate + UDP-N-acetylmuramoyl-L-alanyl-D-glutamyl-6-carboxy-L-lysyl-D-alanyl-D-alanine (R04617, EC 6.3.2.10). Catalysed by UDP-N-acetylmuramoyl-tripeptide--D-alanyl-D-alanine ligase: murF.
  UDP-N-acetylmuramoyl-L-alanyl-D-glutamyl-6-carboxy-L-lysyl-D-alanyl-D-alanine + di-trans,poly-cis-Undecaprenyl phosphate => Undecaprenyl-diphospho-N-acetylmuramoyl-L-alanyl-D-glutamyl-meso-2,6-diaminopimeloyl-D-alanyl-D-alanine. UDP-N-acetylmuramoyl-L-alanyl-D-glutamyl-6-carboxy-L-lysyl-D-alanyl-D-alanine + di-trans,poly-cis-Undecaprenyl phosphate <=> UMP + Undecaprenyl-diphospho-N-acetylmuramoyl-L-alanyl-D-glutamyl-meso-2,6-diaminopimeloyl-D-alanyl-D-alanine (R05630, EC 2.7.8.13). Catalysed by phospho-N-acetylmuramoyl-pentapeptide-transferase: mraY.
  Undecaprenyl-diphospho-N-acetylmuramoyl-L-alanyl-D-glutamyl-meso-2,6-diaminopimeloyl-D-alanyl-D-alanine => Undecaprenyl-diphospho-N-acetylmuramoyl-(N-acetylglucosamine)-L-alanyl-D-glutamyl-meso-2,6-diaminopimeloyl-D-alanyl-D-alanine. Undecaprenyl-diphospho-N-acetylmuramoyl-L-alanyl-D-glutamyl-meso-2,6-diaminopimeloyl-D-alanyl-D-alanine + UDP-N-acetyl-alpha-D-glucosamine <=> Undecaprenyl-diphospho-N-acetylmuramoyl-(N-acetylglucosamine)-L-alanyl-D-glutamyl-meso-2,6-diaminopimeloyl-D-alanyl-D-alanine + UDP (R05032, EC 2.4.1.227). Catalysed by UDP-N-acetylglucosamine--N-acetylmuramyl-(pentapeptide) pyrophosphoryl-undecaprenol N-acetylglucosamine transferase: murG_2.
  UDP-N-acetyl-3-(1-carboxyvinyl)-D-glucosamine => UDP-N-acetylmuramate. UDP-N-acetylmuramate + NADP+ <=> UDP-N-acetyl-3-(1-carboxyvinyl)-D-glucosamine + NADPH + H+ (R03192, EC 1.3.1.98). Catalysed by UDP-N-acetylmuramate dehydrogenase: murB.
  D-Alanine <=> D-Alanyl-D-alanine. ATP + 2 D-Alanine <=> ADP + Orthophosphate + D-Alanyl-D-alanine (R01150, EC 6.3.2.4). Catalysed by D-alanine-D-alanine ligase: ddl_2 (DSM26151_30130), ddl_1 (DSM26151_18140).
  trans,trans-Farnesyl diphosphate => di-trans,poly-cis-Undecaprenyl diphosphate. trans,trans-Farnesyl diphosphate + 8 Isopentenyl diphosphate <=> di-trans,poly-cis-Undecaprenyl diphosphate + 8 Diphosphate (R06447, EC 2.5.1.31). Catalysed by undecaprenyl diphosphate synthase: DSM26151_13630.
  di-trans,poly-cis-Undecaprenyl diphosphate => di-trans,poly-cis-Undecaprenyl phosphate. di-trans,poly-cis-Undecaprenyl diphosphate + H2O <=> di-trans,poly-cis-Undecaprenyl phosphate + Orthophosphate (R05627, EC 3.6.1.27). Catalysed by undecaprenyl-diphosphatase: uppP (DSM26151_14810).

Other genes on the map:
  pbpB (DSM26151_13010): Penicillin-binding protein PbpB [K03587; EC 3.4.16.4]
  pbpA (DSM26151_00260): Penicillin-binding protein A [K05364]
  DSM26151_14960: hypothetical protein [K07258; EC 3.4.16.4]
  DSM26151_17200: hypothetical protein [K07258; EC 3.4.16.4]
  DSM26151_08070: hypothetical protein [K07259; EC 3.4.16.4, 3.4.21.-]
  yodJ (DSM26151_02580): Putative carboxypeptidase YodJ [K07260; EC 3.4.17.14]

Compounds on the reference map, across all species:
UDP-N-acetyl-alpha-D-glucosamine; D-Alanine; trans,trans-Farnesyl diphosphate; UDP-N-acetylmuramoyl-L-alanyl-D-glutamate; D-Alanyl-D-alanine; UDP-N-acetylmuramate; UDP-N-acetylmuramoyl-L-alanine; di-trans,poly-cis-Undecaprenyl diphosphate; UDP-N-acetyl-3-(1-carboxyvinyl)-D-glucosamine; UDPMurNAc(oyl-L-Ala-D-gamma-Glu-L-Lys-D-Ala-D-Ala); MurAc(oyl-L-Ala-D-gamma-Glu-L-Lys-D-Ala-D-Ala)-diphospho-undecaprenol; UDP-N-acetylmuramoyl-L-alanyl-gamma-D-glutamyl-meso-2,6-diaminopimelate; UDP-N-acetylmuramoyl-L-alanyl-D-glutamyl-6-carboxy-L-lysyl-D-alanyl-D-alanine; UDP-N-acetylmuramoyl-L-alanyl-gamma-D-glutamyl-L-lysine; Undecaprenyl-diphospho-N-acetylmuramoyl-(N-acetylglucosamine)-L-alanyl-gamma-D-glutamyl-L-lysyl-D-alanyl-D-alanine; Undecaprenyl-diphospho-N-acetylmuramoyl-(N-acetylglucosamine)-L-alanyl-D-isoglutaminyl-L-lysyl-D-alanyl-D-alanine; Undecaprenyl-diphospho-N-acetylmuramoyl-(N-acetylglucosamine)-L-alanyl-D-isoglutaminyl-L-lysyl-(glycyl)5-D-alanyl-D-alanine; Crosslinked peptidoglycan; Undecaprenyl-diphospho-N-acetylmuramoyl-L-alanyl-D-glutamyl-meso-2,6-diaminopimeloyl-D-alanyl-D-alanine; Undecaprenyl-diphospho-N-acetylmuramoyl-(N-acetylglucosamine)-L-alanyl-D-glutamyl-meso-2,6-diaminopimeloyl-D-alanyl-D-alanine; Undecaprenyl-diphospho-N-acetylmuramoyl-(N-acetylglucosamine)-L-alanyl-D-isoglutaminyl-L-lysyl-(glycyl)-D-alanyl-D-alanine; Undecaprenyl-diphospho-N-acetylmuramoyl-(N-acetylglucosamine)-L-alanyl-D-isoglutaminyl-L-lysyl-(glycyl)3-D-alanyl-D-alanine; Undecaprenyl-diphospho-N-acetylmuramoyl-(N-acetylglucosamine)-L-alanyl-gamma-D-glutamyl-L-lysyl-(L-alanyl-L-alanyl)-D-alanyl-D-alanine; Undecaprenyl-diphospho-N-acetylmuramoyl-(N-acetylglucosamine)-L-alanyl-gamma-D-glutamyl-L-lysyl-(L-alanyl)-D-alanyl-D-alanine; di-trans,poly-cis-Undecaprenyl phosphate; di-trans,poly-cis-Undecaprenol; UDP-N-acetyl-alpha-D-muramoyl-L-alanyl-L-glutamate

Related pathways:
  D-Amino acid metabolism; Amino sugar and nucleotide sugar metabolism; Terpenoid backbone biosynthesis
